cutin biosynthesis

Organism: Thellungiella parvula
Source: TparvulaCyc enzyme list, placed on PMN pathways by enzyme name (computationally predicted pathway/genome database)

Identifier: PWY-321
Synonyms: cutin monomer biosynthesis
Pathway class: Epidermal Structures; Fatty Acid and Lipid Biosynthesis
Evidence in the reference record: experimental
References: PMID 18440267, 11493698, 17868380, 16404574

Summary (from the reference record of this pathway):
Above-ground epidermal surfaces of vascular plants are covered by a lipophilic layer known as the cuticle. The cuticle functions as a barrier to control the movement of gas, water and solute, as well as plant pathogens. Plant cuticles are composed of cutin and cuticular wax. Cutin is a polymer comprised of cutin monomers that are attached to each other by an ester linkage. Cutin monomers include C16 and C18 fatty acids and their derivatives, and glycerol. Among the fatty acid derivatives, ω-hydroxy-, polyhydroxy-, and epoxy-fatty acids are typical cutin monomers. α,ω-dicarboxylic acids are signatures of suberin (see suberin monomers biosynthesis), and are generally found in trace level in cutin. However, they count for more than 50% of cutin monomers in Arabidopsis. Among the enzymes characterized for the pathway, the Arabidopsis CYP86A8 and CYP94C1 both catalyze ω:-hydroxylation of fatty acids. However they displayed distinct substrate specificities. While, CYP86A8 was capable hydroxylate palmitate and stearate, but not expoxy fatty acids[PMID 11493698], CYP94C1 more effectively metabolized the latter[PMID 17868380]. A CYP P450 activity detected in soybean also had preference towards fatty acid epoxides.

Reaction steps:
1. oleoyl-CoA + H2O => H+ + oleate + coenzyme A (EC 3.1.2.2; RXN-9666)
   no enzyme is linked to this step in the database
2. oleate + dioxygen + a reduced [NADPH-hemoprotein reductase] => 18-hydroxyoleate + an oxidized [NADPH-hemoprotein reductase] + H2O (EC 1.14.14.80; RXN-16400)
   no enzyme is linked to this step in the database
3. 18-hydroxyoleate + NADP+ => 18-oxo-oleate + NADPH + H+ (EC 1.1.1; RXN-16416)
   enzyme: 18-hydroxyoleate dehydrogenase, encoded by TP5G06470, TP5G06480, TP1G11170, TP5G27940, TP6G14180, TP6G14190, TP6G14200
4. 18-oxo-oleate + NADP+ + H2O => α,ω-9Z-octadecenedioate + NADPH + 2 H+ (EC 1.2.1; RXN-16417)
   no enzyme is linked to this step in the database
5. a hydroperoxy-fatty-acyl-[lipid] + oleate => 9,10-epoxystearate + a hydroxy-fatty-acyl-[lipid] (EC 1.11.2.3; RXN-9804)
   no enzyme is linked to this step in the database
   follows step 1
6. 9,10-epoxystearate + dioxygen + a reduced [NADPH-hemoprotein reductase] => 9,10-epoxy-18-hydroxystearate + H2O + an oxidized [NADPH-hemoprotein reductase] (EC 1.14.14.80; RXN-9805)
   no enzyme is linked to this step in the database
7. a hydroperoxy-fatty-acyl-[lipid] + 18-hydroxyoleate => 9,10-epoxy-18-hydroxystearate + a hydroxy-fatty-acyl-[lipid] (EC 1.11.2.3; RXN-1064)
   no enzyme is linked to this step in the database
   follows step 2
8. 9,10-epoxy-18-hydroxystearate + H2O => 9,10,18-trihydroxystearate (EC 3.3.2; RXN-1065)
   no enzyme is linked to this step in the database
   follows step 6
9. 9,10-epoxystearate + H2O => (9R,10S)-dihydroxystearate (EC 3.3.2; RXN-9806)
   no enzyme is linked to this step in the database
   follows step 5
10. (9R,10S)-dihydroxystearate + dioxygen + a reduced [NADPH-hemoprotein reductase] => 9,10,18-trihydroxystearate + H2O + an oxidized [NADPH-hemoprotein reductase] (EC 1.14.14.80; RXN-9807)
   no enzyme is linked to this step in the database
11. palmitoyl-CoA + H2O => H+ + palmitate + coenzyme A (EC 3.1.2.2; PALMITOYL-COA-HYDROLASE-RXN)
   enzyme: palmitoyl-CoA thioesterase, encoded by TP4G13240, TP5G09730, TP1G00600, TP6G00550, TP2G18720, TP6G07390
12. palmitate + dioxygen + a reduced [NADPH-hemoprotein reductase] => 16-hydroxypalmitate + an oxidized [NADPH-hemoprotein reductase] + H2O (EC 1.14.14.80; RXN-16398)
   no enzyme is linked to this step in the database
13. 16-hydroxypalmitate + NADP+ => H+ + 16-oxo-palmitate + NADPH (EC 1.1.1; RXN-9802)
   enzyme: 16-hydroxypalmitate dehydrogenase, encoded by TP5G06470, TP5G06480, TP1G11170, TP5G27940, TP6G14180, TP6G14190, TP6G14200
14. 16-oxo-palmitate + NADP+ + H2O => 2 H+ + hexadecanedioate + NADPH (EC 1.2.1; RXN-9803)
   no enzyme is linked to this step in the database
15. 16-hydroxypalmitate + coenzyme A + ATP => 16-hydroxypalmitoyl-CoA + diphosphate + AMP (EC 6.2.1.3; RXN-16389)
   no enzyme is linked to this step in the database
   follows step 12
16. 16-hydroxypalmitoyl-CoA + NADPH + dioxygen + H+ => 10,16-dihydroxypalmitoyl-CoA + NADP+ + H2O (EC 1.14.13; RXN-1062)
   no enzyme is linked to this step in the database

Genes (13): TP5G06470, TP5G06480, TP1G11170, TP5G27940, TP6G14180, TP6G14190, TP6G14200, TP4G13240, TP5G09730, TP1G00600, TP6G00550, TP2G18720, TP6G07390
